Organism: Mycobacterium aquaticum. Proteins placed by automatic annotation (unreviewed entries).

Sub-pathway: acetyl-CoA from acetate
Step 1 of 2: acetate kinase (EC 2.7.2.1). Genes: ackA (BST13_17505, A0A1X0AWB9)
  acetate + ATP = acetyl phosphate + ADP [RHEA:11352]
Step 2 of 2: phosphate acetyltransferase (EC 2.3.1.8). Genes: BST13_17510 (A0A1X0AVY5)
  acetyl-CoA + phosphate = acetyl phosphate + CoA [RHEA:19521]

Pathway: acetyl-CoA biosynthesis (metabolic intermediate biosynthesis) in Mycobacterium aquaticum.
